Chromatin organisation > DNA methylation > RNA-directed DNA methylation (RdDM) pathway > de novo DNA methylase (DRM)
Capsicum annuum, MapMan bin assignment (PLAZA 5.0)

Identifier: 12.5.1.11
Parent bin: Chromatin organisation > DNA methylation > RNA-directed DNA methylation (RdDM) pathway

Genes assigned to this bin (3):
- CAN.G192.1
- CAN.G53.35
- CAN.G959.16
